Gluconeogenesis in Acidihalobacter prosperus

Class: Carbohydrate biosynthesis. Proteins placed by automatic annotation (unreviewed entries).

Member: pyruvate, water dikinase (EC 2.7.9.2). Genes: Thpro_021836 (A0A1A6C4M1)
  pyruvate + ATP + H2O = phosphoenolpyruvate + AMP + phosphate + 2 H(+) [RHEA:11364]
Member: glucose-6-phosphate isomerase (EC 5.3.1.9). Genes: pgi (Thpro_023020, A0A1A6C2J5)
  alpha-D-glucose 6-phosphate = beta-D-fructose 6-phosphate [RHEA:11816]
Member: triose-phosphate isomerase (EC 5.3.1.1). Genes: tpiA (Thpro_020058, A0A1A6C708)
  D-glyceraldehyde 3-phosphate = dihydroxyacetone phosphate [RHEA:18585]
